Fatty Acid Metabolism in Bacillus circulans NBRC 13626
Subsystem of EMBL GEMs Bacillus circulans NBRC 13626, a genome-scale metabolic model of Bacillus circulans NBRC 13626. It holds 5 reactions.
The model file names no subsystems; reactions are grouped by the subsystem or pathway that their identifiers have in BiGG, VMH, KEGG or MetaCyc, so a group may be only a fragment of its pathway.

1. Fatty acid oxidation (tetradecanoate)
   ATP + 7 CoA + 6 FAD + 6 H2O + 6 NAD+ + Tetradecanoate (n-C14:0) -> 7 Acetyl-CoA + AMP + 6 FADH2 + 6 H+ + 6 NADH + Diphosphate  (cytosol)

2. FAO10
   ATP + 9 CoA + 7 FAD + 8 H2O + 8 NAD+ + Octadecenoate (n-C18:1) -> 9 Acetyl-CoA + AMP + 7 FADH2 + 8 H+ + 8 NADH + Diphosphate  (cytosol)

3. FAO11
   ATP + 8 CoA + 6 FAD + 7 H2O + Hexadecenoate (n-C16:1) + 7 NAD+ -> 8 Acetyl-CoA + AMP + 6 FADH2 + 7 H+ + 7 NADH + Diphosphate  (cytosol)

4. PLIPA1E180, EC 3.1.1.32
   H2O + Phosphatidylethanolamine (dioctadecanoyl, n-C18:0) -> 2-Acyl-sn-glycero-3-phosphoethanolamine (n-C18:0) + H+ + Octadecanoate (n-C18:0)  (cytosol)

5. Fatty acid oxidation (octadecanoate)
   ATP + 9 CoA + 8 FAD + 8 H2O + 8 NAD+ + Octadecanoate (n-C18:0) -> 9 Acetyl-CoA + AMP + 8 FADH2 + 8 H+ + 8 NADH + Diphosphate  (cytosol)